Protoporphyrin-IX biosynthesis in Carboxydothermus islandicus

Class: Porphyrin-containing compound metabolism. Proteins placed by automatic annotation (unreviewed entries).

Sub-pathway: 5-aminolevulinate from L-glutamyl-tRNA(Glu)
Step 1 of 2: glutamyl-tRNA reductase (EC 1.2.1.70). Genes: hemA (ciss_13840, A0A1L8D2Z2)
  (S)-4-amino-5-oxopentanoate + tRNA(Glu) + NADP(+) = L-glutamyl-tRNA(Glu) + NADPH + H(+) [RHEA:12344]
Step 2 of 2: glutamate-1-semialdehyde 2,1-aminomutase (EC 5.4.3.8). Genes: hemL (ciss_15420, A0A1L8D370)
  (S)-4-amino-5-oxopentanoate = 5-aminolevulinate [RHEA:14265]

Sub-pathway: coproporphyrinogen-III from 5-aminolevulinate
Step 1 of 4: porphobilinogen synthase (EC 4.2.1.24). Genes: ciss_15400 (A0A1L8D3C1)
  2 5-aminolevulinate = porphobilinogen + 2 H2O + H(+) [RHEA:24064]
Step 3 of 4: uroporphyrinogen-III synthase (EC 4.2.1.75). Genes: ciss_15390 (A0A1L8D334)
  hydroxymethylbilane = uroporphyrinogen III + H2O [RHEA:18965]
Step 4 of 4: uroporphyrinogen decarboxylase (EC 4.1.1.37). Genes: hemE (ciss_08350, A0A1L8D160)
  uroporphyrinogen III + 4 H(+) = coproporphyrinogen III + 4 CO2 [RHEA:19865]
